L-lysine degradation via saccharopine pathway in Ramazzottius varieornatus

Class: Amino-acid degradation. Proteins placed by automatic annotation (unreviewed entries).

Other members. Genes: RvY_09532-1 (RvY_09532, A0A1D1VF46)
